Acetoin degradation in Pseudosporangium ferrugineum

Class: Ketone degradation. Proteins placed by automatic annotation (unreviewed entries).

Other members. Genes: CLV70_11364 (A0A2T0RTV9)
